One subsystem of AGORA2 Actinomyces israelii DSM 43320, a genome-scale metabolic model of Actinomyces israelii DSM 43320, version 2.01: 4 reactions and 3 genes.

reaction | equation | compartment | EC | gene rule | PMID
Dimethylallyltranstransferase | Dimethylallyl diphosphate + Isopentenyl diphosphate => Geranyl diphosphate + Diphosphate | cytosol | 2.5.1.1 | unknown genes and O145_RS00435 and unknown gene | -
Geranyltranstransferase | Geranyl diphosphate + Isopentenyl diphosphate => Farnesyl diphosphate + Diphosphate | cytosol | 2.5.1.10 | O145_RS09395 or (O145_RS00435 and unknown genes | -
Farnesyltranstransferase | Farnesyl diphosphate + Isopentenyl diphosphate => 2-trans,6-trans,10-trans-geranylgeranyl diphosphate(3-) + Diphosphate | cytosol | 2.5.1.29 | O145_RS09395 or O145_RS00435 | -
Farnesyltranstransferase (Trans, Trans, Cis-Geranylgeranyl Diphosphate-Generating) | Farnesyl diphosphate + Isopentenyl diphosphate => Diphosphate + trans,trans,cis-Geranylgeranyl diphosphate | cytosol | 2.5.1.- | O145_RS00605 | -

Genes: O145_RS00435, O145_RS09395, O145_RS00605

Subsystem: Cholesterol metabolism